Phosphatidylinositol phosphate biosynthesis in Streptomyces lydicus

Class: Phospholipid metabolism. Proteins placed by automatic annotation (unreviewed entries).

Member. Genes: SL103_11900 (A0A1D7VJB6)
  1,2-di-(9Z-octadecenoyl)-sn-glycero-3-cytidine-5'-diphosphate + 1D-myo-inositol 3-phosphate = 1,2-di-(9Z-octadecenoyl)-sn-glycero-3-phospho-(1D-myo-inositol-3-phosphate) + CMP + H(+) [RHEA:61216]
  a CDP-1,2-diacyl-sn-glycerol + 1D-myo-inositol 3-phosphate = a 1,2-diacyl-sn-glycero-3-phospho-(1D-myo-inositol-3-phosphate) + CMP + H(+) [RHEA:60504]
